Fluorobenzoate degradation in Ustilago maydis (strain 521 / FGSC 9021)
Subsystem of Path2Models BMID000000141258, a genome-scale metabolic model of Ustilago maydis (strain 521 / FGSC 9021). It holds 1 reaction and 1 gene.
The model assigns no subsystems; reactions are grouped by the KEGG pathway of their KEGG reaction, so a group may be only a fragment of its pathway. Arrows are two-way because the pipeline did not curate directions.

- 2 H(+) + 3-Fluoro-cis,cis-muconate <=> dioxygen + 4-Fluorocatechol in the intracellular. 4-fluorocatechol:oxygen 1,2-oxidoreductase (EC 1.13.11.1), encoded by UM05586_1.